Organism: Lactococcus allomyrinae. Proteins placed by automatic annotation (unreviewed entries).

Member: acyl phosphate:glycerol-3-phosphate acyltransferase (EC 2.3.1.275). Genes: plsY (D7I46_04675, A0A387B9N9)
  an acyl phosphate + sn-glycerol 3-phosphate = a 1-acyl-sn-glycero-3-phosphate + phosphate [RHEA:34075]
Member: phosphate acyltransferase (EC 2.3.1.274). Genes: plsX (D7I46_10365, A0A387BK69)
  a fatty acyl-[ACP] + phosphate = an acyl phosphate + holo-[ACP] [RHEA:42292]

Pathway: phospholipid metabolism (lipid metabolism) in Lactococcus allomyrinae.
